Biotin biosynthesis in Streptosporangium album

Class: Cofactor biosynthesis. Proteins placed by automatic annotation (unreviewed entries).

Sub-pathway: 7,8-diaminononanoate from 8-amino-7-oxononanoate (SAM route)
Step 1 of 1: adenosylmethionine--8-amino-7-oxononanoate transaminase (EC 2.6.1.62). Genes: bioA (FHR32_002832, A0A7W7RV66)
  (8S)-8-amino-7-oxononanoate + S-adenosyl-L-methionine = S-adenosyl-4-methylsulfanyl-2-oxobutanoate + (7R,8S)-7,8-diammoniononanoate [RHEA:16861]

Sub-pathway: biotin from 7,8-diaminononanoate
Step 1 of 2: dethiobiotin synthase (EC 6.3.3.3). Genes: bioD (FHR32_001635, A0A7W7RSI1)
  (7R,8S)-7,8-diammoniononanoate + CO2 + ATP = (4R,5S)-dethiobiotin + ADP + phosphate + 3 H(+) [RHEA:15805]
Step 2 of 2: biotin synthase (EC 2.8.1.6). Genes: bioB (FHR32_001636, A0A7W7RTS6)
  (4R,5S)-dethiobiotin + (sulfur carrier)-SH + 2 reduced [2Fe-2S]-[ferredoxin] + 2 S-adenosyl-L-methionine = (sulfur carrier)-H + biotin + 2 5'-deoxyadenosine + 2 L-methionine + 2 oxidized [2Fe-2S]-[ferredoxin] [RHEA:22060]
